Guanine degradation in Escherichia coli O83:H1 str. NRG 857C

Class: Purine metabolism. Proteins placed by automatic annotation (unreviewed entries).

Sub-pathway: xanthine from guanine
Step 1 of 1: guanine deaminase (EC 3.5.4.3). Genes: NRG857_14150 (A0A0H3EP67)
  guanine + H2O + H(+) = xanthine + NH4(+) [RHEA:14665]
